AGORA2 Klebsiella oxytoca ERR2221399: Histidine metabolism
Organism: Klebsiella oxytoca ERR2221399
15 reactions and 15 genes.
Reactions are grouped by the subsystem they have in other AGORA2 strains.

1. ATP phosphoribosyltransferase (ATPPRT), EC 2.4.2.17
   ATP + 5-Phospho-alpha-D-ribose 1-diphosphate → Diphosphate + 1-(5-Phosphoribosyl)-ATP  (cytoplasm)
   Genes: ERR2221399.contigs.RAST.CDS.1555

2. phosphoribosyl-ATP pyrophosphatase (PRATPP), EC 3.6.1.31
   H2O + 1-(5-Phosphoribosyl)-ATP → H+ + Diphosphate + 1-(5-Phosphoribosyl)-AMP  (cytoplasm)
   Genes: ERR2221399.contigs.RAST.CDS.1548 and ERR2221399.contigs.RAST.CDS.1548

3. phosphoribosyl-AMP cyclohydrolase (PRAMPC), EC 3.5.4.19
   H2O + 1-(5-Phosphoribosyl)-AMP → 1-(5-Phosphoribosyl)-5-[(5-phosphoribosylamino)methylideneamino]imidazole-4-carboxamide  (cytoplasm)
   Genes: ERR2221399.contigs.RAST.CDS.1548 and ERR2221399.contigs.RAST.CDS.1548

4. 1-(5-phosphoribosyl)-5-[(5-phosphoribosylamino)methylideneamino)imidazole-4-carboxamide isomerase (PRMICI), EC 5.3.1.16
   1-(5-Phosphoribosyl)-5-[(5-phosphoribosylamino)methylideneamino]imidazole-4-carboxamide ⇌ 5-[(5-phospho-1-deoxyribulos-1-ylamino)methylideneamino]-1-(5-phosphoribosyl)imidazole-4-carboxamide  (cytoplasm)
   Genes: ERR2221399.contigs.RAST.CDS.1550

5. Imidazole-glycerol-3-phosphate synthase (IG3PS), EC 2.4.2.-
   L-glutamine + 5-[(5-phospho-1-deoxyribulos-1-ylamino)methylideneamino]-1-(5-phosphoribosyl)imidazole-4-carboxamide → 5-Amino-1-(5-Phospho-D-ribosyl)imidazole-4-carboxamide + D-erythro-1-(Imidazol-4-yl)glycerol 3-phosphate + L-glutamate + H+  (cytoplasm)
   Genes: ERR2221399.contigs.RAST.CDS.1551 and ERR2221399.contigs.RAST.CDS.1549

6. imidazoleglycerol-phosphate dehydratase (IGPDH), EC 4.2.1.19
   D-erythro-1-(Imidazol-4-yl)glycerol 3-phosphate → H2O + 3-(Imidazol-4-yl)-2-oxopropyl phosphate  (cytoplasm)
   Genes: ERR2221399.contigs.RAST.CDS.1552

7. Histidinol-phosphate aminotransferase (EC 2.6.1.9) (HSTPTr)
   2-Oxoglutarate + L-Histidinol phosphate ⇌ L-glutamate + 3-(Imidazol-4-yl)-2-oxopropyl phosphate  (cytoplasm)
   Genes: unknown gene and ERR2221399.contigs.RAST.CDS.1553

8. histidinol-phosphatase (HISTP), EC 3.1.3.15
   H2O + L-Histidinol phosphate → L-Histidinol + phosphate  (cytoplasm)
   Genes: ERR2221399.contigs.RAST.CDS.1552

9. L-histidinol:NAD+ oxidoreductase (HISTDOX)
   L-Histidinol + NAD+ ⇌ H+ + L-Histidinal + NADH  (cytoplasm)
   Genes: ERR2221399.contigs.RAST.CDS.1554

10. L-histidinal:NAD+ oxidoreductase (HISTLOX)
   H2O + L-Histidinal + NAD+ → 2 H+ + L-histidine + NADH  (cytoplasm)
   Genes: ERR2221399.contigs.RAST.CDS.1554

11. Histidase (HISD), EC 4.3.1.3
   L-histidine → Ammonium + Urocanate  (cytoplasm)
   Genes: ERR2221399.contigs.RAST.CDS.4317

12. Urocanase (URCN), EC 4.2.1.49
   H2O + Urocanate → 4-Imidazolone-5-propanoate  (cytoplasm)
   Genes: ERR2221399.contigs.RAST.CDS.4316

13. Imidazolonepropionase (IZPN), EC 3.5.2.7
   4-Imidazolone-5-propanoate + H2O → N-Formimidoyl-L-glutamate + H+  (cytoplasm)
   Genes: ERR2221399.contigs.RAST.CDS.4313

14. formimidoylglutamase (FGLU), EC 3.5.3.8
   N-Formimidoyl-L-glutamate + H2O + H+ → Formamide + L-glutamate  (cytoplasm)
   Genes: ERR2221399.contigs.RAST.CDS.4314

15. Imidazole Acetaldeyde Dehydrogenase (IMACTD), EC 1.2.1.3
   H2O + imidazole-4-acetaldehyde + NAD+ → 2 H+ + imidazol-4-ylacetate + NADH  (cytoplasm)
   Genes: ERR2221399.contigs.RAST.CDS.2940 or ERR2221399.contigs.RAST.CDS.2654 or ERR2221399.contigs.RAST.CDS.1277

Genes: ERR2221399.contigs.RAST.CDS.1555, ERR2221399.contigs.RAST.CDS.4314, ERR2221399.contigs.RAST.CDS.4317, ERR2221399.contigs.RAST.CDS.1554, ERR2221399.contigs.RAST.CDS.1552, ERR2221399.contigs.RAST.CDS.1553, ERR2221399.contigs.RAST.CDS.1551, ERR2221399.contigs.RAST.CDS.1549, ERR2221399.contigs.RAST.CDS.2940, ERR2221399.contigs.RAST.CDS.2654, ERR2221399.contigs.RAST.CDS.1277, ERR2221399.contigs.RAST.CDS.4313, ERR2221399.contigs.RAST.CDS.1548, ERR2221399.contigs.RAST.CDS.1550, ERR2221399.contigs.RAST.CDS.4316